# MAPK11
Organism: Homo sapiens
Evidence: text mining, prediction, high-throughput screens or automatic expansion of pathway diagrams; not curated as such by hand
Identifier: Q15759
Protein name: Mitogen-activated protein kinase 11

Text-mined or predicted regulation:
Transcription factors without a cited paper, each regulates transcription of MAPK11: CTCF [ENCODE-proximal, PAZAR, DoRothEA confidence D]; EGR1, TFAP2C [PAZAR, DoRothEA confidence D]; RELB, ZNF639, ZNF740 [ReMap, DoRothEA confidence D]; REST [ENCODE-proximal]
Phosphorylation at Thr180 by MAP2K6 [NCI-PID, Reactome; PMID 11727828, 18291705, 8622669, 9362518, 9790884]; SYK [NCI-PID; PMID 12038794, 8636072]; ESR2 [NCI-PID; PMID 17535799]; DUSP8 [NCI-PID; PMID 8910287]; MAP3K12 [NCI-PID; PMID 8798750]
Phosphorylation at Tyr182 by MAP2K6 [NCI-PID, Reactome; PMID 11727828, 18291705, 8622669, 9362518, 9790884]; SYK [NCI-PID; PMID 12038794, 8636072]; ESR2 [NCI-PID; PMID 17535799]; DUSP8 [NCI-PID; PMID 8910287]; MAP3K12 [NCI-PID; PMID 8798750]